Pathway: Teichoic acid biosynthesis - Mycobacteroides abscessus subsp. massiliense CCUG 48898 = JCM 15300
KEGG pathway mabl00552
Organism: Mycobacteroides abscessus subsp. massiliense CCUG 48898 = JCM 15300 (Prokaryotes > Bacteria > Actinomycetota > Mycobacteroides)
The steps and any description are KEGG's general ones. This genome's genes are matched to them by orthology.
Class: Metabolism > Glycan biosynthesis and metabolism

Teichoic acids (TAs) are a class of cell surface glycopolymers found in the cell wall of Gram-positive bacteria. They are anionic polymers consisting of glycerol phosphate (GroP) or ribitol phosphate (RboP) repeat units linked by phosphodiester bonds. There are two types of teichoic acids: wall teichoic acid (WTA), which is attached to peptidoglycan by a disaccharide linkage unit, and lipoteichoic acid (LTA), which is attached to the plasma membrane by the Glc-DAG anchor. The repat units of both WTA and LTA may further be modified by glycosyl residues and/or D-alanine esters, generating structural variations.

Reactions:
* di-trans,poly-cis-Undecaprenyl diphosphate => di-trans,poly-cis-Undecaprenyl phosphate. di-trans,poly-cis-Undecaprenyl diphosphate + H2O <=> di-trans,poly-cis-Undecaprenyl phosphate + Orthophosphate (R05627, EC 3.6.1.27). Catalysed by undecaprenyl-diphosphatase: MMASJCM_2057, MMASJCM_2394.
* UDP-N-acetyl-D-glucosamine + di-trans,poly-cis-Undecaprenyl phosphate => N-Acetyl-alpha-D-glucosaminyl-diphospho-ditrans,octacis-undecaprenol. UDP-N-acetyl-D-glucosamine + di-trans,poly-cis-Undecaprenyl phosphate <=> N-Acetyl-alpha-D-glucosaminyl-diphospho-ditrans,octacis-undecaprenol + UMP (R12859, EC 2.7.8.33). Catalysed by UDP-GlcNAc:undecaprenyl-phosphate/decaprenyl-phosphate GlcNAc-1-phosphate transferase: MMASJCM_1464.
